One subsystem of AGORA2 Capnocytophaga ochracea str Holt 25, a genome-scale metabolic model of Capnocytophaga ochracea str Holt 25, version 2.01: 6 reactions and 13 genes.

1. GTP:alpha-D-glucose-1-phosphate guanylyltransferase
   D-Glucose 1-phosphate + GTP + H+ → GDP-glucose + Diphosphate  (cytosol)
   Genes: WP_002672715.1 or HMPREF1319_RS00490

2. CDP-3,6-dideoxy-D-glucose 2-epimerase
   CDP-3,6-dideoxy-D-glucose ⇌ CDP-3,6-dideoxy-D-mannose  (cytosol)
   Genes: WP_002674254.1 or HMPREF1319_RS02380 or WP_002674923.1 or HMPREF1319_RS07595

3. ADP:glucose-1-phosphate adenylyltransferase
   ADP + D-Glucose 1-phosphate + H+ ⇌ ADP alpha-D-glucoside(2-) + phosphate  (cytosol)
   Genes: WP_002670936.1

4. Glucose-1-Phosphate Thymidylyltransferase, EC 2.7.7.24
   dTTP + D-Glucose 1-phosphate + H+ → dTDP-glucose(2-) + Diphosphate  (cytosol)
   Genes: WP_002672532.1 or HMPREF1319_RS00035
   MetaNetX MNXR69063

5. DTDPglucose 4, 6-Dehydratase, EC 4.2.1.46
   dTDP-glucose(2-) → dTDP-4-dehydro-6-deoxy-alpha-D-glucose(2-) + H2O  (cytosol)
   Genes: HMPREF1319_RS03465 or WP_002673133.1
   MetaNetX MNXR5009

6. ATP:D-ribose-5-phosphate 1-phosphotransferase
   ATP + alpha-D-Ribose 5-phosphate ⇌ ADP + H+ + D-Ribose 1,5-bisphosphate  (cytosol)
   Genes: HMPREF1319_RS04330 or WP_002676216.1

Genes: WP_002672715.1, HMPREF1319_RS00490, WP_002674254.1, HMPREF1319_RS02380, WP_002674923.1, HMPREF1319_RS07595, WP_002670936.1, WP_002672532.1, HMPREF1319_RS00035, HMPREF1319_RS04330, WP_002676216.1, HMPREF1319_RS03465, WP_002673133.1

Subsystem: Nucleotide sugar metabolism